# Naphthalene degradation - Pseudomonas yamanorum
KEGG pathway pym00626
Organism: Pseudomonas yamanorum (Prokaryotes > Bacteria > other Gammaproteobacteria > Pseudomonas)
The steps and any description are KEGG's general ones. This genome's genes are matched to them by orthology.
Class: Metabolism > Xenobiotics biodegradation and metabolism

[Reactions]
- 1-Hydroxymethylnaphthalene => 1-Naphthaldehyde. 1-Hydroxymethylnaphthalene + NAD+ <=> 1-Naphthaldehyde + NADH + H+ (R06917, EC 1.1.1.1). Catalysed by S-(hydroxymethyl)glutathione dehydrogenase / alcohol dehydrogenase: AK972_4696; alcohol dehydrogenase: AK972_3470, AK972_4564.
- (2-Naphthyl)methanol => 2-Naphthaldehyde. (2-Naphthyl)methanol + NAD+ <=> 2-Naphthaldehyde + NADH + H+ (R06927, EC 1.1.1.1). Catalysed by S-(hydroxymethyl)glutathione dehydrogenase / alcohol dehydrogenase: AK972_4696; alcohol dehydrogenase: AK972_3470, AK972_4564.

[Compounds on the reference map, across all species]
Catechol; Succinyl-CoA; 2,5-Dihydroxybenzoate; Salicylate; Naphthalene; (2-Naphthyl)methanol; 2,3-Dihydroxytoluene; Naphthalene-1,2-diol; 1-Hydroxy-2-naphthoate; cis-1,2-Dihydronaphthalene-1,2-diol; Salicylaldehyde; trans-o-Hydroxybenzylidenepyruvate; 2-Hydroxychromene-2-carboxylate; 4-Methylcatechol; 1-Methylnaphthalene; cis-1,2-Dihydroxy-1,2-dihydro-8-methylnaphthalene; 1,2-Dihydroxy-8-methylnaphthalene; 2-Hydroxy-8-methylchromene-2-carboxylate; 2-Hydroxy-3-methylbenzalpyruvate; 3-Methylsalicylaldehyde; 3-Methylsalicylate; 1-Hydroxymethylnaphthalene; 1-Naphthaldehyde; 1-Naphthoic acid; cis-1,2-Dihydroxy-1,2-dihydro-8-carboxynaphthalene; 1,2-Dihydroxy-8-carboxynaphthalene; 2-Carboxy-2-hydroxy-8-carboxychromene; 2-Hydroxy-3-carboxybenzalpyruvate; 3-Formylsalicylic acid; 2-Hydroxyisophthalic acid; 2-Methylnaphthalene; 2-Naphthaldehyde; 4-Formylsalicylic acid; 2-Naphthoic acid; cis-1,2-Dihydroxy-1,2-dihydro-7-methylnaphthalene; 4-Methylsalicylate; cis-1,2-Dihydroxy-1,2-dihydro-7-hydroxymethylnaphthalene; 1,2-Dihydroxy-7-hydroxymethylnaphthalene; 2-Hydroxy-7-hydroxymethylchromene-2-carboxylate; 2-Hydroxy-4-hydroxymethylbenzalpyruvate; 4-Hydroxymethylsalicylaldehyde; 4-Hydroxymethylsalicylate; 4-Hydroxymethylcatechol; 5,6,7,8-Tetrahydro-2-naphthoic acid; cis-2-Carboxycyclohexyl-acetic acid; Decahydro-2-naphthoic acid; Tetralin; 2-Naphtylmethylsuccinic acid; Naphthyl-2-methyl-succinyl-CoA; Naphthyl-2-methylene-succinyl-CoA; Naphthyl-2-hydroxymethyl-succinyl CoA; Naphthyl-2-oxomethyl-succinyl-CoA; 2-Naphthoyl-CoA; 1,6-Naphthalenedisulfonic acid; 2,6-Naphthalenedisulfonic acid; 1,2-Dihydroxynaphthalene-6-sulfonate; (Z)-4-(2-Hydroxy-5-sulfonatophenyl)-2-oxo-3-butenoate; 5-Sulfosalicylate; 1-Naphthalenesulfonic acid; 2-Naphthalenesulfonic acid

[Related pathways]
- Tyrosine metabolism; Benzoate degradation; Xylene degradation
